Pathway: Alanine, aspartate and glutamate metabolism - Hyphomonadaceae bacterium UKL13-1
KEGG pathway hbc00250
Organism: Hyphomonadaceae bacterium UKL13-1 (Prokaryotes > Bacteria > Alphaproteobacteria > unclassified Hyphomonadaceae)
The steps and any description are KEGG's general ones. This genome's genes are matched to them by orthology.
Class: Metabolism > Amino acid metabolism

Reactions
Succinate semialdehyde => Succinate. Succinate semialdehyde + NAD+ + H2O <=> Succinate + NADH + H+ (R00713, EC 1.2.1.16). Catalysed by succinate-semialdehyde dehydrogenase / glutarate-semialdehyde dehydrogenase: gabD (AEM38_13405).
Succinate semialdehyde => Succinate. Succinate semialdehyde + NADP+ + H2O <=> Succinate + NADPH + H+ (R00714, EC 1.2.1.16, 1.2.1.79). Catalysed by succinate-semialdehyde dehydrogenase / glutarate-semialdehyde dehydrogenase: gabD.
L-Glutamate <=> Ammonia + 2-Oxoglutarate. L-Glutamate + NAD+ + H2O <=> 2-Oxoglutarate + Ammonia + NADH + H+ (R00243, EC 1.4.1.2). Catalysed by glutamate dehydrogenase: AEM38_01790.
L-Glutamate <=> Ammonia + 2-Oxoglutarate. L-Glutamate + NADP+ + H2O <=> 2-Oxoglutarate + Ammonia + NADPH + H+ (R00248, EC 1.4.1.13). Catalysed by glutamate synthase (NADPH) large chain: AEM38_16085; glutamate synthase (NADPH) small chain: AEM38_16080.
L-Glutamine + 2-Oxoglutarate => L-Glutamate. 2 L-Glutamate + NADP+ <=> L-Glutamine + 2-Oxoglutarate + NADPH + H+ (R00114, EC 1.4.1.13). Catalysed by glutamate synthase (NADPH) large chain: AEM38_16085; glutamate synthase (NADPH) small chain: AEM38_16080.
L-Glutamate => L-Glutamine. ATP + L-Glutamate + Ammonia <=> ADP + Orthophosphate + L-Glutamine (R00253, EC 6.3.1.2). Catalysed by glutamine synthetase: AEM38_14285, AEM38_14290, glnA (AEM38_08335).
L-Glutamine => Ammonia + L-Glutamate. L-Glutamine + H2O <=> L-Glutamate + Ammonia (R00256, EC 3.5.1.2, 6.3.5.5). Catalysed by carbamoyl-phosphate synthase large subunit: AEM38_08285; carbamoyl-phosphate synthase small subunit: AEM38_15040; phosphoribosylformylglycinamidine synthase subunit PurQ / glutaminase: AEM38_01450.
L-Glutamine => Carbamoyl phosphate. 2 ATP + L-Glutamine + HCO3- + H2O <=> 2 ADP + Orthophosphate + L-Glutamate + Carbamoyl phosphate (R00575, EC 6.3.5.5). Catalysed by carbamoyl-phosphate synthase large subunit: AEM38_08285; carbamoyl-phosphate synthase small subunit: AEM38_15040.
L-Glutamine => D-Glucosamine 6-phosphate. L-Glutamine + D-Fructose 6-phosphate <=> L-Glutamate + D-Glucosamine 6-phosphate (R00768, EC 2.6.1.16). Catalysed by glutamine---fructose-6-phosphate transaminase (isomerizing): AEM38_13495.
L-Glutamine => 5-Phosphoribosylamine. 5-Phosphoribosylamine + Diphosphate + L-Glutamate <=> L-Glutamine + 5-Phospho-alpha-D-ribose 1-diphosphate + H2O (R01072, EC 2.4.2.14). Catalysed by amidophosphoribosyltransferase: AEM38_07940.
(S)-1-Pyrroline-5-carboxylate <=> L-Glutamate. (S)-1-Pyrroline-5-carboxylate + NAD+ + 2 H2O <=> L-Glutamate + NADH + H+ (R00707, EC 1.2.1.88). Catalysed by RHH-type transcriptional regulator, proline utilization regulon repressor / proline dehydrogenase / delta 1-pyrroline-5-carboxylate dehydrogenase: AEM38_15920.
(S)-1-Pyrroline-5-carboxylate <=> L-Glutamate. (S)-1-Pyrroline-5-carboxylate + NADP+ + 2 H2O <=> L-Glutamate + NADPH + H+ (R00708, EC 1.2.1.88). Catalysed by RHH-type transcriptional regulator, proline utilization regulon repressor / proline dehydrogenase / delta 1-pyrroline-5-carboxylate dehydrogenase: AEM38_15920.
Pyruvate => L-Alanine. L-Alanine + NAD+ + H2O <=> Pyruvate + Ammonia + NADH + H+ (R00396, EC 1.4.1.1). Catalysed by alanine dehydrogenase: AEM38_14490.
L-Aspartate <=> Oxaloacetate. L-Aspartate + 2-Oxoglutarate <=> Oxaloacetate + L-Glutamate (R00355, EC 2.6.1.1). Catalysed by aspartate aminotransferase: AEM38_11440.
L-Aspartate => Oxaloacetate. L-Aspartate + H2O + Oxygen <=> Oxaloacetate + Ammonia + Hydrogen peroxide (R00357, EC 1.4.3.16). Catalysed by L-aspartate oxidase: AEM38_09075.
L-Asparagine => L-Aspartate. L-Asparagine + H2O <=> L-Aspartate + Ammonia (R00485, EC 3.5.1.1). Catalysed by L-asparaginase / beta-aspartyl-peptidase: AEM38_12085, AEM38_03585.
L-Aspartate <=> L-Asparagine. ATP + L-Aspartate + L-Glutamine + H2O <=> AMP + Diphosphate + L-Asparagine + L-Glutamate (R00578, EC 6.3.5.4). Catalysed by asparagine synthase (glutamine-hydrolysing): AEM38_13085, AEM38_13095, AEM38_13865, AEM38_13965.
L-Aspartate => N6-(1,2-Dicarboxyethyl)-AMP. GTP + IMP + L-Aspartate <=> GDP + Orthophosphate + N6-(1,2-Dicarboxyethyl)-AMP (R01135, EC 6.3.4.4). Catalysed by adenylosuccinate synthase: AEM38_03545.
N6-(1,2-Dicarboxyethyl)-AMP => Fumarate. N6-(1,2-Dicarboxyethyl)-AMP <=> Fumarate + AMP (R01083, EC 4.3.2.2). Catalysed by adenylosuccinate lyase: AEM38_04540.
L-Aspartate => N-Carbamoyl-L-aspartate. Carbamoyl phosphate + L-Aspartate <=> Orthophosphate + N-Carbamoyl-L-aspartate (R01397, EC 2.1.3.2). Catalysed by aspartate carbamoyltransferase catalytic subunit: pyrB (AEM38_09630).
L-Aspartate => N-(L-Arginino)succinate. ATP + L-Citrulline + L-Aspartate <=> AMP + Diphosphate + N-(L-Arginino)succinate (R01954, EC 6.3.4.5). Catalysed by argininosuccinate synthase: AEM38_13240.
N-(L-Arginino)succinate => Fumarate. N-(L-Arginino)succinate <=> Fumarate + L-Arginine (R01086, EC 4.3.2.1). Catalysed by argininosuccinate lyase: AEM38_10835.
